Isopentenyl diphosphate biosynthesis via DXP pathway in Sinimarinibacterium flocculans

Class: Isoprenoid biosynthesis. Proteins placed by automatic annotation (unreviewed entries).

Sub-pathway: isopentenyl diphosphate from 1-deoxy-D-xylulose 5-phosphate
Step 1 of 6: 1-deoxy-D-xylulose-5-phosphate reductoisomerase (EC 1.1.1.267). Genes: dxr (C8D93_104139, A0A318E8Y8)
  2-C-methyl-D-erythritol 4-phosphate + NADP(+) = 1-deoxy-D-xylulose 5-phosphate + NADPH + H(+) [RHEA:13717]
Step 2 of 6: 2-C-methyl-D-erythritol 4-phosphate cytidylyltransferase (EC 2.7.7.60). Genes: ispD (C8D93_104155, A0A318E8V9)
  2-C-methyl-D-erythritol 4-phosphate + CTP + H(+) = 4-CDP-2-C-methyl-D-erythritol + diphosphate [RHEA:13429]
Step 3 of 6: 4-(cytidine 5'-diphospho)-2-C-methyl-D-erythritol kinase (EC 2.7.1.148). Genes: ispE (C8D93_101476, A0A318EK13)
  4-CDP-2-C-methyl-D-erythritol + ATP = 4-CDP-2-C-methyl-D-erythritol 2-phosphate + ADP + H(+) [RHEA:18437]
Step 4 of 6: 2-C-methyl-D-erythritol 2,4-cyclodiphosphate synthase (EC 4.6.1.12). Genes: ispF (C8D93_104156, A0A318EBM5)
  4-CDP-2-C-methyl-D-erythritol 2-phosphate = 2-C-methyl-D-erythritol 2,4-cyclic diphosphate + CMP [RHEA:23864]
Step 5 of 6: (E)-4-hydroxy-3-methylbut-2-enyl-diphosphate synthase (flavodoxin) (EC 1.17.7.3). Genes: ispG (C8D93_108193, A0A318E780)
  (2E)-4-hydroxy-3-methylbut-2-enyl diphosphate + oxidized [flavodoxin] + H2O + 2 H(+) = 2-C-methyl-D-erythritol 2,4-cyclic diphosphate + reduced [flavodoxin] [RHEA:43604]
Step 6 of 6: 4-hydroxy-3-methylbut-2-enyl diphosphate reductase (EC 1.17.7.4). Genes: ispH (C8D93_104115, A0A318EE07)
  dimethylallyl diphosphate + 2 oxidized [2Fe-2S]-[ferredoxin] + H2O = (2E)-4-hydroxy-3-methylbut-2-enyl diphosphate + 2 reduced [2Fe-2S]-[ferredoxin] + 2 H(+) [RHEA:24825]
  isopentenyl diphosphate + 2 oxidized [2Fe-2S]-[ferredoxin] + H2O = (2E)-4-hydroxy-3-methylbut-2-enyl diphosphate + 2 reduced [2Fe-2S]-[ferredoxin] + 2 H(+) [RHEA:24488]
